Peredibacter starrii A3.12
==========================

Carbohydrate-active enzymes of this genome, by CAZy family (locus or protein name [GenBank protein]).
Taxonomy ID: 28202
Lineage: cellular organisms; Bacteria; Pseudomonadati; Bdellovibrionota; Bacteriovoracia; Bacteriovoracales; Bacteriovoracaceae; Peredibacter
Glycoside Hydrolases (GH) in 16 proteins; GlycosylTransferases (GT) in 27 proteins; Carbohydrate Esterases (CE) in 1 proteins; Carbohydrate-Binding Modules (CBM) in 3 proteins

GH1
  SOO65_02945 [WPU65694.1]
GH3
  SOO65_00380 (NagZ) [WPU65203.1]
GH15
  SOO65_10670 [WPU63147.1]
  SOO65_06810 [WPU66453.1]
GH23
  SOO65_07820 [WPU66650.1]
  SOO65_01320 [WPU65381.1]
  SOO65_09215 [WPU66928.1]
  SOO65_06295 [WPU66353.1]
  SOO65_01160 [WPU65351.1]
GH23+CBM50+CBM50
  SOO65_11600 [WPU63330.1]
  SOO65_19985 [WPU64979.1]
GH37
  SOO65_20445 [WPU65070.1]
GH65
  SOO65_08485 [WPU66783.1]
GH84
  SOO65_20400 [WPU65061.1]
GH102
  SOO65_13410 [WPU63687.1]
GH171
  SOO65_12980 [WPU63604.1]
GT2
  SOO65_10435 [WPU67171.1]
  SOO65_01705 [WPU65454.1]
  SOO65_03720 [WPU65846.1]
  SOO65_03610 [WPU65827.1]
  SOO65_03820 [WPU65866.1]
  SOO65_03710 [WPU65844.1]
  SOO65_18765 [WPU64739.1]
GT4
  SOO65_10595 [WPU63132.1]
  SOO65_03790 [WPU65860.1]
  SOO65_10590 [WPU67202.1]
  SOO65_03540 [WPU65813.1]
  SOO65_02950 (fragment) [WPU65695.1]
GT9
  SOO65_13215 [WPU63649.1]
  SOO65_10610 (WaaF) [WPU63135.1]
GT19
  SOO65_18430 (LpxB) [WPU64675.1]
GT20
  SOO65_06805 [WPU66452.1]
GT28
  SOO65_01830 [WPU65477.1]
GT51
  SOO65_02745 (MtgA) [WPU65654.1]
  SOO65_19945 [WPU64971.1]
  SOO65_00825 [WPU65285.1]
GT119
  SOO65_19595 (RodA) [WPU64903.1]
GTnc
  SOO65_13210 [WPU63648.1]
  SOO65_18415 [WPU64672.1]
  SOO65_03695 [WPU65841.1]
  SOO65_03660 [WPU65834.1]
  SOO65_14765 [WPU63955.1]
  SOO65_03690 [WPU65840.1]
CE11
  SOO65_00775 (LpxC) [WPU65275.1]
CBM50
  SOO65_01070 [WPU65333.1]